EBNA1BP2: predicted functional interactions
Reactome functional interaction network. Organism: Homo sapiens.

- EBNA1BP2 has a predicted functional interaction (classifier score) with BRIX1 (0.99), BYSL (0.88), DDX56 (0.92), DKC1 (0.94), EIF6 (0.98), FBL (0.90), FTSJ3 (0.92), GTPBP4 (0.98), KRR1 (0.93), LYAR (0.97), MPHOSPH10 (0.91), MRTO4 (0.98), MYBBP1A (0.89), NIFK (0.88), NIP7 (0.88), NOC2L (0.94), NOC4L (0.88), NOL6 (0.98), NOL7 (0.93), NOLC1 (0.88), NOP16 (0.94), NOP2 (0.97), NOP53 (0.89), NOP56 (0.97), NOP58 (0.96), NPM1 (0.90), NPM3 (0.93), NSA2 (0.95), PDCD11 (0.91), REXO4 (0.89), RPF2 (0.98), RPL11 (0.93), RPL13 (0.90), RPL13A (0.92), RPL14 (0.93), RPL15 (0.92), RPL26 (0.93), RPL26L1 (0.90), RPL27 (0.93), RPL27A (0.90), RPL5 (0.96), RPL6 (0.93), RPL7 (0.95), RPL7A (0.97), RPLP0 (0.90), RPS16 (0.88), RPS24 (0.93), RPS25 (0.89), RPS6 (0.96), RPS9 (0.90), RRP1 (0.89), RRP1B (0.98), RRS1 (0.96), RSL1D1 (0.91), RSL24D1 (0.92), SRPK1 (0.88), SURF6 (0.99), UTP14A (0.90), UTP18 (0.92), WDR74 (0.88).